Enzyme: Ssh1
Organism: Mus musculus (translated from human by orthology)
Modification: dephosphorylation
Protein name: Protein phosphatase Slingshot homolog 1

Substrates and sites (the sources may list a subunit or partner of the modifying enzyme):
- Cfl1: Ser3 [DEPOD, HPRD; PMID 11832213, 14531860, 12684437]
- Cfl2: Ser3 [HPRD; PMID 12684437]
- Coro1b: Ser2 [DEPOD; PMID 17350576]
- Dstn: Ser3 [DEPOD; PMID 11832213]
- Limk1: Thr508 [DEPOD; PMID 15660133]